Asparagine biosynthesis in Candidatus Roseilinea

Genome GCA_025998955.1 (Chloroflexota); 1 of 2 orthologous groups present.

- AsnB, Asparagine synthetase B (glutamine-hydrolyzing) (COG0367; EC 6.3.5.4): KatS3mg053_0521 (BCX02583.1, 663 aa)
Not found in this genome: AsnA (COG2502)
